Glycosphingolipid biosynthesis - globo series in Drosophila persimilis
Subsystem of Path2Models BMID000000141359, a genome-scale metabolic model of Drosophila persimilis. It holds 4 reactions and 8 genes.
The model assigns no subsystems; reactions are grouped by the KEGG pathway of their KEGG reaction, so a group may be only a fragment of its pathway. Arrows are two-way because the pipeline did not curate directions.

reaction | equation | compartment | EC | gene rule | PMID
MNXR15588_i: alpha-N-Acetyl-D-galactosaminide N-acetylgalactosaminohydrolase | H2O + N-acetyl-alpha-D-galactosaminyl-(1->3)-N-acetyl-beta-D-galactosaminyl-(1->3)-alpha-D-galactosyl-(1->4)-beta-D-galactosyl-(1->4)-beta-D-glucosyl-(1<->1)-ceramide <=> N-acetyl-D-galactosamine + N-acetyl-beta-D-galactosaminyl-(1->3)-alpha-D-galactosyl-(1->4)-beta-D-galactosyl-(1->4)-beta-D-glucosyl-(1<->1)-ceramide | intracellular | 3.2.1.49 | LOC6589878 | -
MNXR15589_i: Trihexosylceramide N-acetylhexosaminohydrolase | H2O + N-acetyl-beta-D-galactosaminyl-(1->3)-alpha-D-galactosyl-(1->4)-beta-D-galactosyl-(1->4)-beta-D-glucosyl-(1<->1)-ceramide <=> N-acetyl-D-galactosamine + alpha-D-galactosyl-(1->4)-beta-D-galactosyl-(1->4)-D-glucosyl-(1<->1)-ceramide | intracellular | 3.2.1.52 | LOC6600802 or Hexo2 or LOC6597244 or Hexo1 | -
MNXR56908_i: UDP-galactose:lactosylceramide 4II-alpha-D-galactosyltransferase | lactosyl-N-acylsphingosine + UDP-alpha-D-galactose <=> H(+) + UDP + alpha-D-galactosyl-(1->4)-beta-D-galactosyl-(1->4)-D-glucosyl-(1<->1)-ceramide | intracellular | 2.4.1.228 | Dper_GL19576 or LOC6589411 | -
MNXR35875_i: Trihexosylceramide galactohydrolase | lactosyl-N-acylsphingosine + D-galactopyranose <=> H2O + alpha-D-galactosyl-(1->4)-beta-D-galactosyl-(1->4)-D-glucosyl-(1<->1)-ceramide | intracellular | 3.2.1.22, 3.2.1.47 | LOC6590095 | -

Genes: LOC6589878, Dper_GL19576, LOC6589411, LOC6600802, Hexo2, LOC6597244, Hexo1, LOC6590095